# Virion - Hepatitis viruses - Plasmodium brasilianum
KEGG pathway pbrs03272
Organism: Plasmodium brasilianum (Eukaryotes > Protists > Alveolates > Apicomplexans)
The steps and any description are KEGG's general ones. This genome's genes are matched to them by orthology.
Class: Genetic Information Processing > Information processing in viruses

[Genes]
  MKS88_004512 (92372599): vacuolar protein-sorting-associated protein 4 [K12196]
  MKS88_001851 (92369939): charged multivesicular body protein 1 [K12197]
